# RNA polymerase - Desulfobacula toluolica
KEGG pathway dto03020
Organism: Desulfobacula toluolica (Prokaryotes > Bacteria > Thermodesulfobacteriota > Desulfobacula)
Projected from a reference pathway through KEGG orthologs, so not all of it need apply to this organism.
Class: Genetic Information Processing > Transcription

## Genes
- rpoA (TOL2_C34570): RpoA: DNA-directed RNA polymerase, alpha subunit [K03040; EC 2.7.7.6]
- rpoB (TOL2_C34880): RpoB: DNA-directed RNA polymerase, beta subunit [K03043; EC 2.7.7.6]
- rpoC (TOL2_C34870): RpoC: DNA-directed RNA polymerase, beta\' subunit [K03046; EC 2.7.7.6]
- rpoZ (TOL2_C13720): RpoZ: DNA-directed RNA polymerase, omega subunit [K03060; EC 2.7.7.6]
